PpGpp biosynthesis in Thiohalospira halophila DSM 15071

Class: Purine metabolism. Proteins placed by automatic annotation (unreviewed entries).

Sub-pathway: ppGpp from GDP
Step 1 of 1: guanosine-3',5'-bis(diphosphate) 3'-diphosphatase (EC 3.1.7.2). Genes: SAMN05660831_00551 (A0A1I1P2G9), SAMN05660831_00901 (A0A1I1Q027)
  guanosine 3',5'-bis(diphosphate) + H2O = GDP + diphosphate + H(+) [RHEA:14253]
